Ribosome - Schistocerca gregaria (desert locust) (part 4 of 8)
KEGG pathway sgre03010
Organism: Schistocerca gregaria (desert locust) (Eukaryotes > Animals > Insects > other Insecta)
Genes are placed on KEGG's reference pathway by orthology. The organism may not use every step.

## Genes
- 126329767: small subunit 18S ribosomal RNA [K01979]
- 126329781: small subunit 18S ribosomal RNA [K01979]
- 126329786: small subunit 18S ribosomal RNA [K01979]
- 126329787: small subunit 18S ribosomal RNA [K01979]
- 126329905: small subunit 18S ribosomal RNA [K01979]
- 126329906: small subunit 18S ribosomal RNA [K01979]
- 126329910: small subunit 18S ribosomal RNA [K01979]
- 126329913: small subunit 18S ribosomal RNA [K01979]
- 126329945: small subunit 18S ribosomal RNA [K01979]
- 126329946: small subunit 18S ribosomal RNA [K01979]
- 126329947: small subunit 18S ribosomal RNA [K01979]
- 126329948: small subunit 18S ribosomal RNA [K01979]
- 126329949: small subunit 18S ribosomal RNA [K01979]
- 126329950: small subunit 18S ribosomal RNA [K01979]
- 126329961: small subunit 18S ribosomal RNA [K01979]
- 126329962: small subunit 18S ribosomal RNA [K01979]
- 126329969: small subunit 18S ribosomal RNA [K01979]
- 126330004: small subunit 18S ribosomal RNA [K01979]
- 126330010: small subunit 18S ribosomal RNA [K01979]
- 126330011: small subunit 18S ribosomal RNA [K01979]
- 126330017: small subunit 18S ribosomal RNA [K01979]
- 126330019: small subunit 18S ribosomal RNA [K01979]
- 126330020: small subunit 18S ribosomal RNA [K01979]
- 126330021: small subunit 18S ribosomal RNA [K01979]
- 126330030: small subunit 18S ribosomal RNA [K01979]
- 126330034: small subunit 18S ribosomal RNA [K01979]
- 126330035: small subunit 18S ribosomal RNA [K01979]
- 126330036: small subunit 18S ribosomal RNA [K01979]
- 126330037: small subunit 18S ribosomal RNA [K01979]
- 126330038: small subunit 18S ribosomal RNA [K01979]
- 126330040: small subunit 18S ribosomal RNA [K01979]
- 126330084: small subunit 18S ribosomal RNA [K01979]
- 126330085: small subunit 18S ribosomal RNA [K01979]
- 126330088: small subunit 18S ribosomal RNA [K01979]
- 126330095: small subunit 18S ribosomal RNA [K01979]
- 126330096: small subunit 18S ribosomal RNA [K01979]
- 126330102: small subunit 18S ribosomal RNA [K01979]
- 126330103: small subunit 18S ribosomal RNA [K01979]
- 126330111: small subunit 18S ribosomal RNA [K01979]
- 126330112: small subunit 18S ribosomal RNA [K01979]
- 126330113: small subunit 18S ribosomal RNA [K01979]
- 126330114: small subunit 18S ribosomal RNA [K01979]
- 126330115: small subunit 18S ribosomal RNA [K01979]
- 126330117: small subunit 18S ribosomal RNA [K01979]
- 126330118: small subunit 18S ribosomal RNA [K01979]
- 126330119: small subunit 18S ribosomal RNA [K01979]
- 126330120: small subunit 18S ribosomal RNA [K01979]
- 126330141: small subunit 18S ribosomal RNA [K01979]
- 126330142: small subunit 18S ribosomal RNA [K01979]
- 126330162: small subunit 18S ribosomal RNA [K01979]
- 126330163: small subunit 18S ribosomal RNA [K01979]
- 126330164: small subunit 18S ribosomal RNA [K01979]
- 126330165: small subunit 18S ribosomal RNA [K01979]
- 126330166: small subunit 18S ribosomal RNA [K01979]
- 126330167: small subunit 18S ribosomal RNA [K01979]
- 126330170: small subunit 18S ribosomal RNA [K01979]
- 126330171: small subunit 18S ribosomal RNA [K01979]
- 126330172: small subunit 18S ribosomal RNA [K01979]
- 126330187: small subunit 18S ribosomal RNA [K01979]
- 126330188: small subunit 18S ribosomal RNA [K01979]
- 126330189: small subunit 18S ribosomal RNA [K01979]
- 126330197: small subunit 18S ribosomal RNA [K01979]
- 126330201: small subunit 18S ribosomal RNA [K01979]
- 126330202: small subunit 18S ribosomal RNA [K01979]
- 126330211: small subunit 18S ribosomal RNA [K01979]
- 126330212: small subunit 18S ribosomal RNA [K01979]
- 126330216: small subunit 18S ribosomal RNA [K01979]
- 126330219: small subunit 18S ribosomal RNA [K01979]
- 126330227: small subunit 18S ribosomal RNA [K01979]
- 126330228: small subunit 18S ribosomal RNA [K01979]
- 126330395: small subunit 18S ribosomal RNA [K01979]
- 126330396: small subunit 18S ribosomal RNA [K01979]
- 126330397: small subunit 18S ribosomal RNA [K01979]
- 126330399: small subunit 18S ribosomal RNA [K01979]
- 126330400: small subunit 18S ribosomal RNA [K01979]
- 126330401: small subunit 18S ribosomal RNA [K01979]
- 126330409: small subunit 18S ribosomal RNA [K01979]
- 126330413: small subunit 18S ribosomal RNA [K01979]
- 126330414: small subunit 18S ribosomal RNA [K01979]
- 126330418: small subunit 18S ribosomal RNA [K01979]
- 126330419: small subunit 18S ribosomal RNA [K01979]
- 126330422: small subunit 18S ribosomal RNA [K01979]
- 126330423: small subunit 18S ribosomal RNA [K01979]
- 126330424: small subunit 18S ribosomal RNA [K01979]
- 126330435: small subunit 18S ribosomal RNA [K01979]
- 126330436: small subunit 18S ribosomal RNA [K01979]
- 126330437: small subunit 18S ribosomal RNA [K01979]
- 126330438: small subunit 18S ribosomal RNA [K01979]
- 126330439: small subunit 18S ribosomal RNA [K01979]
- 126330456: small subunit 18S ribosomal RNA [K01979]
- 126330457: small subunit 18S ribosomal RNA [K01979]
- 126330465: small subunit 18S ribosomal RNA [K01979]
- 126330466: small subunit 18S ribosomal RNA [K01979]
- 126330471: small subunit 18S ribosomal RNA [K01979]
- 126330472: small subunit 18S ribosomal RNA [K01979]
- 126330473: small subunit 18S ribosomal RNA [K01979]
- 126330474: small subunit 18S ribosomal RNA [K01979]
- 126330475: small subunit 18S ribosomal RNA [K01979]
- 126330476: small subunit 18S ribosomal RNA [K01979]
- 126330477: small subunit 18S ribosomal RNA [K01979]
- 126330509: small subunit 18S ribosomal RNA [K01979]
- 126330510: small subunit 18S ribosomal RNA [K01979]
- 126330511: small subunit 18S ribosomal RNA [K01979]
- 126330519: small subunit 18S ribosomal RNA [K01979]
- 126330521: small subunit 18S ribosomal RNA [K01979]
- 126330522: small subunit 18S ribosomal RNA [K01979]
- 126330523: small subunit 18S ribosomal RNA [K01979]
- 126330535: small subunit 18S ribosomal RNA [K01979]
- 126330539: small subunit 18S ribosomal RNA [K01979]
- 126330540: small subunit 18S ribosomal RNA [K01979]
- 126330589: small subunit 18S ribosomal RNA [K01979]
- 126330593: small subunit 18S ribosomal RNA [K01979]
- 126330600: small subunit 18S ribosomal RNA [K01979]
- 126330601: small subunit 18S ribosomal RNA [K01979]
- 126330605: small subunit 18S ribosomal RNA [K01979]
- 126330606: small subunit 18S ribosomal RNA [K01979]
- 126330619: small subunit 18S ribosomal RNA [K01979]
- 126330620: small subunit 18S ribosomal RNA [K01979]
- 126330627: small subunit 18S ribosomal RNA [K01979]
- 126330628: small subunit 18S ribosomal RNA [K01979]
- 126330631: small subunit 18S ribosomal RNA [K01979]
- 126330632: small subunit 18S ribosomal RNA [K01979]
- 126330633: small subunit 18S ribosomal RNA [K01979]
- 126330642: small subunit 18S ribosomal RNA [K01979]
- 126330645: small subunit 18S ribosomal RNA [K01979]
- 126330646: small subunit 18S ribosomal RNA [K01979]
- 126330650: small subunit 18S ribosomal RNA [K01979]
- 126330651: small subunit 18S ribosomal RNA [K01979]
- 126330654: small subunit 18S ribosomal RNA [K01979]
- 126330660: small subunit 18S ribosomal RNA [K01979]
- 126330661: small subunit 18S ribosomal RNA [K01979]
- 126330662: small subunit 18S ribosomal RNA [K01979]
- 126330663: small subunit 18S ribosomal RNA [K01979]
- 126330664: small subunit 18S ribosomal RNA [K01979]
- 126330665: small subunit 18S ribosomal RNA [K01979]
- 126330666: small subunit 18S ribosomal RNA [K01979]
- 126330683: small subunit 18S ribosomal RNA [K01979]
- 126330684: small subunit 18S ribosomal RNA [K01979]
- 126330685: small subunit 18S ribosomal RNA [K01979]
- 126330687: small subunit 18S ribosomal RNA [K01979]
- 126330688: small subunit 18S ribosomal RNA [K01979]
- 126330689: small subunit 18S ribosomal RNA [K01979]
- 126330690: small subunit 18S ribosomal RNA [K01979]
- 126330708: small subunit 18S ribosomal RNA [K01979]
- 126330712: small subunit 18S ribosomal RNA [K01979]
- 126330713: small subunit 18S ribosomal RNA [K01979]
- 126330721: small subunit 18S ribosomal RNA [K01979]
- 126330724: small subunit 18S ribosomal RNA [K01979]
- 126330731: small subunit 18S ribosomal RNA [K01979]
- 126330733: small subunit 18S ribosomal RNA [K01979]
- 126330737: small subunit 18S ribosomal RNA [K01979]
- 126330738: small subunit 18S ribosomal RNA [K01979]
- 126330741: small subunit 18S ribosomal RNA [K01979]
- 126330744: small subunit 18S ribosomal RNA [K01979]
- 126330750: small subunit 18S ribosomal RNA [K01979]
- 126330751: small subunit 18S ribosomal RNA [K01979]
- 126330755: small subunit 18S ribosomal RNA [K01979]
- 126330756: small subunit 18S ribosomal RNA [K01979]
- 126330759: small subunit 18S ribosomal RNA [K01979]
- 126330764: small subunit 18S ribosomal RNA [K01979]
- 126330765: small subunit 18S ribosomal RNA [K01979]
- 126330769: small subunit 18S ribosomal RNA [K01979]
- 126330770: small subunit 18S ribosomal RNA [K01979]
- 126330773: small subunit 18S ribosomal RNA [K01979]
- 126330774: small subunit 18S ribosomal RNA [K01979]
- 126330775: small subunit 18S ribosomal RNA [K01979]
- 126330783: small subunit 18S ribosomal RNA [K01979]
- 126330787: small subunit 18S ribosomal RNA [K01979]
- 126330794: small subunit 18S ribosomal RNA [K01979]
- 126330795: small subunit 18S ribosomal RNA [K01979]
- 126330822: small subunit 18S ribosomal RNA [K01979]
- 126330823: small subunit 18S ribosomal RNA [K01979]
- 126330861: small subunit 18S ribosomal RNA [K01979]
- 126331572: small subunit 18S ribosomal RNA [K01979]
- 126331578: small subunit 18S ribosomal RNA [K01979]
- 126331579: small subunit 18S ribosomal RNA [K01979]
- 126331617: small subunit 18S ribosomal RNA [K01979]
- 126331619: small subunit 18S ribosomal RNA [K01979]
- 126331625: small subunit 18S ribosomal RNA [K01979]
- 126331626: small subunit 18S ribosomal RNA [K01979]
- 126331634: small subunit 18S ribosomal RNA [K01979]
- 126331635: small subunit 18S ribosomal RNA [K01979]
- 126331639: small subunit 18S ribosomal RNA [K01979]
- 126331640: small subunit 18S ribosomal RNA [K01979]
- 126331645: small subunit 18S ribosomal RNA [K01979]
- 126331646: small subunit 18S ribosomal RNA [K01979]
- 126331651: small subunit 18S ribosomal RNA [K01979]
- 126331652: small subunit 18S ribosomal RNA [K01979]
- 126331657: small subunit 18S ribosomal RNA [K01979]
- 126331658: small subunit 18S ribosomal RNA [K01979]
- 126331662: small subunit 18S ribosomal RNA [K01979]
- 126331663: small subunit 18S ribosomal RNA [K01979]
- 126331664: small subunit 18S ribosomal RNA [K01979]
- 126331665: small subunit 18S ribosomal RNA [K01979]
- 126331679: small subunit 18S ribosomal RNA [K01979]
- 126331680: small subunit 18S ribosomal RNA [K01979]
- 126331687: small subunit 18S ribosomal RNA [K01979]
- 126331688: small subunit 18S ribosomal RNA [K01979]
- 126331784: small subunit 18S ribosomal RNA [K01979]
- 126331793: small subunit 18S ribosomal RNA [K01979]
- 126331794: small subunit 18S ribosomal RNA [K01979]
- 126331799: small subunit 18S ribosomal RNA [K01979]
- 126331800: small subunit 18S ribosomal RNA [K01979]
- 126331802: small subunit 18S ribosomal RNA [K01979]
- 126331803: small subunit 18S ribosomal RNA [K01979]
- 126331804: small subunit 18S ribosomal RNA [K01979]
- 126331813: small subunit 18S ribosomal RNA [K01979]
- 126331817: small subunit 18S ribosomal RNA [K01979]
- 126331818: small subunit 18S ribosomal RNA [K01979]
- 126331822: small subunit 18S ribosomal RNA [K01979]
- 126331828: small subunit 18S ribosomal RNA [K01979]
- 126331829: small subunit 18S ribosomal RNA [K01979]
- 126331834: small subunit 18S ribosomal RNA [K01979]
- 126331835: small subunit 18S ribosomal RNA [K01979]
- 126331838: small subunit 18S ribosomal RNA [K01979]
- 126331844: small subunit 18S ribosomal RNA [K01979]
- 126331845: small subunit 18S ribosomal RNA [K01979]
- 126331850: small subunit 18S ribosomal RNA [K01979]
- 126331851: small subunit 18S ribosomal RNA [K01979]
- 126331853: small subunit 18S ribosomal RNA [K01979]
- 126331854: small subunit 18S ribosomal RNA [K01979]
- 126331857: small subunit 18S ribosomal RNA [K01979]
- 126331864: small subunit 18S ribosomal RNA [K01979]
- 126331865: small subunit 18S ribosomal RNA [K01979]
- 126331867: small subunit 18S ribosomal RNA [K01979]
- 126331873: small subunit 18S ribosomal RNA [K01979]
- 126331874: small subunit 18S ribosomal RNA [K01979]
- 126331877: small subunit 18S ribosomal RNA [K01979]
- 126331878: small subunit 18S ribosomal RNA [K01979]
- 126331879: small subunit 18S ribosomal RNA [K01979]
- 126331880: small subunit 18S ribosomal RNA [K01979]
- 126331881: small subunit 18S ribosomal RNA [K01979]
- 126332157: small subunit 18S ribosomal RNA [K01979]
- 126332164: small subunit 18S ribosomal RNA [K01979]
- 126332165: small subunit 18S ribosomal RNA [K01979]
- 126332171: small subunit 18S ribosomal RNA [K01979]
- 126332172: small subunit 18S ribosomal RNA [K01979]
- 126332173: small subunit 18S ribosomal RNA [K01979]
- 126332175: small subunit 18S ribosomal RNA [K01979]
- 126332188: small subunit 18S ribosomal RNA [K01979]
- 126332195: small subunit 18S ribosomal RNA [K01979]
- 126332196: small subunit 18S ribosomal RNA [K01979]
- 126332200: small subunit 18S ribosomal RNA [K01979]
- 126332201: small subunit 18S ribosomal RNA [K01979]
- 126332325: small subunit 18S ribosomal RNA [K01979]
- 126332326: small subunit 18S ribosomal RNA [K01979]
- 126332327: small subunit 18S ribosomal RNA [K01979]
- 126332328: small subunit 18S ribosomal RNA [K01979]
- 126332329: small subunit 18S ribosomal RNA [K01979]
- 126332330: small subunit 18S ribosomal RNA [K01979]
- 126332331: small subunit 18S ribosomal RNA [K01979]
- 126332346: small subunit 18S ribosomal RNA [K01979]
- 126332350: small subunit 18S ribosomal RNA [K01979]
- 126332356: small subunit 18S ribosomal RNA [K01979]
- 126332357: small subunit 18S ribosomal RNA [K01979]
- 126332362: small subunit 18S ribosomal RNA [K01979]
- 126332363: small subunit 18S ribosomal RNA [K01979]
- 126332366: small subunit 18S ribosomal RNA [K01979]
- 126332367: small subunit 18S ribosomal RNA [K01979]
- 126332371: small subunit 18S ribosomal RNA [K01979]
- 126332372: small subunit 18S ribosomal RNA [K01979]
- 126332373: small subunit 18S ribosomal RNA [K01979]
- 126332374: small subunit 18S ribosomal RNA [K01979]
- 126332419: small subunit 18S ribosomal RNA [K01979]
- 126332420: small subunit 18S ribosomal RNA [K01979]
- 126332468: small subunit 18S ribosomal RNA [K01979]
- 126332469: small subunit 18S ribosomal RNA [K01979]
- 126332470: small subunit 18S ribosomal RNA [K01979]
- 126332480: small subunit 18S ribosomal RNA [K01979]
- 126332486: small subunit 18S ribosomal RNA [K01979]
- 126332487: small subunit 18S ribosomal RNA [K01979]
- 126332493: small subunit 18S ribosomal RNA [K01979]
- 126332494: small subunit 18S ribosomal RNA [K01979]
- 126332500: small subunit 18S ribosomal RNA [K01979]
- 126332501: small subunit 18S ribosomal RNA [K01979]
- 126332505: small subunit 18S ribosomal RNA [K01979]
- 126332520: small subunit 18S ribosomal RNA [K01979]
- 126332521: small subunit 18S ribosomal RNA [K01979]
- 126332522: small subunit 18S ribosomal RNA [K01979]
- 126332531: small subunit 18S ribosomal RNA [K01979]
- 126332533: small subunit 18S ribosomal RNA [K01979]
- 126332534: small subunit 18S ribosomal RNA [K01979]
- 126332535: small subunit 18S ribosomal RNA [K01979]
- 126332542: small subunit 18S ribosomal RNA [K01979]
- 126332604: small subunit 18S ribosomal RNA [K01979]
- 126332605: small subunit 18S ribosomal RNA [K01979]
- 126332606: small subunit 18S ribosomal RNA [K01979]
- 126332607: small subunit 18S ribosomal RNA [K01979]
- 126332621: small subunit 18S ribosomal RNA [K01979]
- 126332622: small subunit 18S ribosomal RNA [K01979]
- 126332625: small subunit 18S ribosomal RNA [K01979]
- 126332631: small subunit 18S ribosomal RNA [K01979]
- 126332632: small subunit 18S ribosomal RNA [K01979]
- 126332635: small subunit 18S ribosomal RNA [K01979]
- 126332641: small subunit 18S ribosomal RNA [K01979]
- 126332642: small subunit 18S ribosomal RNA [K01979]
- 126332644: small subunit 18S ribosomal RNA [K01979]
- 126332645: small subunit 18S ribosomal RNA [K01979]
- 126332646: small subunit 18S ribosomal RNA [K01979]
- 126332655: small subunit 18S ribosomal RNA [K01979]
- 126332661: small subunit 18S ribosomal RNA [K01979]
- 126332662: small subunit 18S ribosomal RNA [K01979]
- 126332663: small subunit 18S ribosomal RNA [K01979]
- 126332667: small subunit 18S ribosomal RNA [K01979]
- 126332668: small subunit 18S ribosomal RNA [K01979]
- 126332669: small subunit 18S ribosomal RNA [K01979]
- 126332670: small subunit 18S ribosomal RNA [K01979]
- 126332671: small subunit 18S ribosomal RNA [K01979]
- 126332672: small subunit 18S ribosomal RNA [K01979]
- 126332688: small subunit 18S ribosomal RNA [K01979]
- 126332689: small subunit 18S ribosomal RNA [K01979]
- 126332691: small subunit 18S ribosomal RNA [K01979]
- 126332699: small subunit 18S ribosomal RNA [K01979]
- 126332700: small subunit 18S ribosomal RNA [K01979]
- 126332702: small subunit 18S ribosomal RNA [K01979]
- 126332707: small subunit 18S ribosomal RNA [K01979]
- 126332708: small subunit 18S ribosomal RNA [K01979]
- 126332711: small subunit 18S ribosomal RNA [K01979]
- 126332712: small subunit 18S ribosomal RNA [K01979]
- 126332752: small subunit 18S ribosomal RNA [K01979]
- 126332753: small subunit 18S ribosomal RNA [K01979]
- 126332771: small subunit 18S ribosomal RNA [K01979]
- 126332773: small subunit 18S ribosomal RNA [K01979]
- 126332778: small subunit 18S ribosomal RNA [K01979]
- 126332779: small subunit 18S ribosomal RNA [K01979]
- 126332802: small subunit 18S ribosomal RNA [K01979]
- 126332803: small subunit 18S ribosomal RNA [K01979]
- 126332810: small subunit 18S ribosomal RNA [K01979]
- 126332815: small subunit 18S ribosomal RNA [K01979]
- 126332817: small subunit 18S ribosomal RNA [K01979]
- 126332818: small subunit 18S ribosomal RNA [K01979]
- 126332820: small subunit 18S ribosomal RNA [K01979]
- 126332826: small subunit 18S ribosomal RNA [K01979]
- 126332827: small subunit 18S ribosomal RNA [K01979]
- 126332831: small subunit 18S ribosomal RNA [K01979]
- 126332832: small subunit 18S ribosomal RNA [K01979]
- 126332860: small subunit 18S ribosomal RNA [K01979]
- 126332861: small subunit 18S ribosomal RNA [K01979]
- 126332864: small subunit 18S ribosomal RNA [K01979]
- 126332865: small subunit 18S ribosomal RNA [K01979]
- 126332866: small subunit 18S ribosomal RNA [K01979]
- 126332875: small subunit 18S ribosomal RNA [K01979]
- 126332878: small subunit 18S ribosomal RNA [K01979]
- 126332879: small subunit 18S ribosomal RNA [K01979]
- 126332885: small subunit 18S ribosomal RNA [K01979]
- 126332888: small subunit 18S ribosomal RNA [K01979]
- 126332890: small subunit 18S ribosomal RNA [K01979]
- 126332893: small subunit 18S ribosomal RNA [K01979]
- 126332981: small subunit 18S ribosomal RNA [K01979]
- 126332982: small subunit 18S ribosomal RNA [K01979]
- 126332983: small subunit 18S ribosomal RNA [K01979]
- 126332992: small subunit 18S ribosomal RNA [K01979]
- 126332996: small subunit 18S ribosomal RNA [K01979]
- 126332997: small subunit 18S ribosomal RNA [K01979]
- 126333003: small subunit 18S ribosomal RNA [K01979]
- 126333004: small subunit 18S ribosomal RNA [K01979]
- 126333011: small subunit 18S ribosomal RNA [K01979]
- 126333015: small subunit 18S ribosomal RNA [K01979]
- 126333016: small subunit 18S ribosomal RNA [K01979]
- 126333017: small subunit 18S ribosomal RNA [K01979]
- 126333018: small subunit 18S ribosomal RNA [K01979]
- 126333019: small subunit 18S ribosomal RNA [K01979]
- 126333028: small subunit 18S ribosomal RNA [K01979]
- 126333033: small subunit 18S ribosomal RNA [K01979]
- 126333034: small subunit 18S ribosomal RNA [K01979]
- 126333036: small subunit 18S ribosomal RNA [K01979]
- 126333044: small subunit 18S ribosomal RNA [K01979]
- 126333045: small subunit 18S ribosomal RNA [K01979]
- 126333048: small subunit 18S ribosomal RNA [K01979]
- 126333054: small subunit 18S ribosomal RNA [K01979]
- 126333055: small subunit 18S ribosomal RNA [K01979]
- 126333256: small subunit 18S ribosomal RNA [K01979]
- 126333257: small subunit 18S ribosomal RNA [K01979]
- 126333258: small subunit 18S ribosomal RNA [K01979]
- 126333266: small subunit 18S ribosomal RNA [K01979]
- 126333326: small subunit 18S ribosomal RNA [K01979]
- 126333327: small subunit 18S ribosomal RNA [K01979]
- 126333356: small subunit 18S ribosomal RNA [K01979]
- 126333362: small subunit 18S ribosomal RNA [K01979]
- 126333364: small subunit 18S ribosomal RNA [K01979]
- 126333366: small subunit 18S ribosomal RNA [K01979]
- 126333371: small subunit 18S ribosomal RNA [K01979]
- 126333377: small subunit 18S ribosomal RNA [K01979]
- 126333378: small subunit 18S ribosomal RNA [K01979]
- 126333383: small subunit 18S ribosomal RNA [K01979]
- 126333384: small subunit 18S ribosomal RNA [K01979]
- 126333387: small subunit 18S ribosomal RNA [K01979]
- 126333392: small subunit 18S ribosomal RNA [K01979]
- 126333393: small subunit 18S ribosomal RNA [K01979]
- 126333399: small subunit 18S ribosomal RNA [K01979]
- 126333400: small subunit 18S ribosomal RNA [K01979]
- 126333403: small subunit 18S ribosomal RNA [K01979]
- 126333404: small subunit 18S ribosomal RNA [K01979]
- 126333405: small subunit 18S ribosomal RNA [K01979]
- 126333406: small subunit 18S ribosomal RNA [K01979]
- 126333407: small subunit 18S ribosomal RNA [K01979]
- 126333409: small subunit 18S ribosomal RNA [K01979]
- 126333425: small subunit 18S ribosomal RNA [K01979]
- 126333426: small subunit 18S ribosomal RNA [K01979]
- 126333428: small subunit 18S ribosomal RNA [K01979]
- 126333429: small subunit 18S ribosomal RNA [K01979]
- 126333430: small subunit 18S ribosomal RNA [K01979]
- 126333431: small subunit 18S ribosomal RNA [K01979]
- 126333443: small subunit 18S ribosomal RNA [K01979]
- 126333444: small subunit 18S ribosomal RNA [K01979]
- 126333451: small subunit 18S ribosomal RNA [K01979]
- 126333455: small subunit 18S ribosomal RNA [K01979]
- 126333457: small subunit 18S ribosomal RNA [K01979]
- 126333463: small subunit 18S ribosomal RNA [K01979]
- 126333464: small subunit 18S ribosomal RNA [K01979]
- 126333468: small subunit 18S ribosomal RNA [K01979]
- 126333473: small subunit 18S ribosomal RNA [K01979]
- 126333474: small subunit 18S ribosomal RNA [K01979]
- 126333478: small subunit 18S ribosomal RNA [K01979]
- 126333479: small subunit 18S ribosomal RNA [K01979]
- 126333485: small subunit 18S ribosomal RNA [K01979]
- 126333488: small subunit 18S ribosomal RNA [K01979]
- 126333489: small subunit 18S ribosomal RNA [K01979]
- 126333490: small subunit 18S ribosomal RNA [K01979]
- 126333498: small subunit 18S ribosomal RNA [K01979]
- 126333504: small subunit 18S ribosomal RNA [K01979]
- 126333505: small subunit 18S ribosomal RNA [K01979]
- 126333578: small subunit 18S ribosomal RNA [K01979]
- 126333579: small subunit 18S ribosomal RNA [K01979]
- 126333582: small subunit 18S ribosomal RNA [K01979]
- 126333588: small subunit 18S ribosomal RNA [K01979]
- 126333589: small subunit 18S ribosomal RNA [K01979]
- 126333617: small subunit 18S ribosomal RNA [K01979]
- 126333618: small subunit 18S ribosomal RNA [K01979]
- 126333621: small subunit 18S ribosomal RNA [K01979]
- 126333622: small subunit 18S ribosomal RNA [K01979]
- 126333623: small subunit 18S ribosomal RNA [K01979]
- 126333630: small subunit 18S ribosomal RNA [K01979]
- 126333632: small subunit 18S ribosomal RNA [K01979]
- 126333638: small subunit 18S ribosomal RNA [K01979]
- 126333639: small subunit 18S ribosomal RNA [K01979]
- 126333643: small subunit 18S ribosomal RNA [K01979]
- 126333644: small subunit 18S ribosomal RNA [K01979]
- 126333649: small subunit 18S ribosomal RNA [K01979]
- 126333650: small subunit 18S ribosomal RNA [K01979]
- 126333653: small subunit 18S ribosomal RNA [K01979]
- 126333659: small subunit 18S ribosomal RNA [K01979]
- 126333660: small subunit 18S ribosomal RNA [K01979]
- 126333661: small subunit 18S ribosomal RNA [K01979]
- 126333665: small subunit 18S ribosomal RNA [K01979]
- 126333666: small subunit 18S ribosomal RNA [K01979]
- 126333671: small subunit 18S ribosomal RNA [K01979]
- 126333673: small subunit 18S ribosomal RNA [K01979]
- 126333777: small subunit 18S ribosomal RNA [K01979]
- 126333778: small subunit 18S ribosomal RNA [K01979]
- 126333783: small subunit 18S ribosomal RNA [K01979]
- 126333784: small subunit 18S ribosomal RNA [K01979]
- 126333787: small subunit 18S ribosomal RNA [K01979]
- 126333794: small subunit 18S ribosomal RNA [K01979]
- 126333795: small subunit 18S ribosomal RNA [K01979]
- 126333799: small subunit 18S ribosomal RNA [K01979]
- 126333804: small subunit 18S ribosomal RNA [K01979]
- 126333805: small subunit 18S ribosomal RNA [K01979]
- 126333807: small subunit 18S ribosomal RNA [K01979]
- 126333808: small subunit 18S ribosomal RNA [K01979]
- 126333816: small subunit 18S ribosomal RNA [K01979]
- 126333817: small subunit 18S ribosomal RNA [K01979]
- 126333818: small subunit 18S ribosomal RNA [K01979]
- 126333835: small subunit 18S ribosomal RNA [K01979]
- 126333836: small subunit 18S ribosomal RNA [K01979]
- 126333837: small subunit 18S ribosomal RNA [K01979]
- 126333838: small subunit 18S ribosomal RNA [K01979]
- 126333839: small subunit 18S ribosomal RNA [K01979]
- 126333840: small subunit 18S ribosomal RNA [K01979]
- 126333841: small subunit 18S ribosomal RNA [K01979]
- 126333842: small subunit 18S ribosomal RNA [K01979]
- 126333844: small subunit 18S ribosomal RNA [K01979]
- 126333845: small subunit 18S ribosomal RNA [K01979]
- 126333846: small subunit 18S ribosomal RNA [K01979]
- 126333848: small subunit 18S ribosomal RNA [K01979]
- 126333849: small subunit 18S ribosomal RNA [K01979]
- 126333850: small subunit 18S ribosomal RNA [K01979]
- 126333851: small subunit 18S ribosomal RNA [K01979]
- 126333852: small subunit 18S ribosomal RNA [K01979]
- 126333853: small subunit 18S ribosomal RNA [K01979]
- 126333931: small subunit 18S ribosomal RNA [K01979]
- 126333932: small subunit 18S ribosomal RNA [K01979]
- 126333934: small subunit 18S ribosomal RNA [K01979]
- 126333964: small subunit 18S ribosomal RNA [K01979]
- 126333970: small subunit 18S ribosomal RNA [K01979]
- 126333971: small subunit 18S ribosomal RNA [K01979]
- 126333973: small subunit 18S ribosomal RNA [K01979]
- 126333979: small subunit 18S ribosomal RNA [K01979]
- 126333980: small subunit 18S ribosomal RNA [K01979]
- 126333984: small subunit 18S ribosomal RNA [K01979]
- 126333985: small subunit 18S ribosomal RNA [K01979]
- 126333992: small subunit 18S ribosomal RNA [K01979]
- 126333993: small subunit 18S ribosomal RNA [K01979]
- 126333995: small subunit 18S ribosomal RNA [K01979]
- 126333998: small subunit 18S ribosomal RNA [K01979]
- 126334001: small subunit 18S ribosomal RNA [K01979]
- 126334002: small subunit 18S ribosomal RNA [K01979]
- 126334003: small subunit 18S ribosomal RNA [K01979]
- 126334012: small subunit 18S ribosomal RNA [K01979]
- 126334015: small subunit 18S ribosomal RNA [K01979]
- 126334022: small subunit 18S ribosomal RNA [K01979]
- 126334023: small subunit 18S ribosomal RNA [K01979]
- 126334027: small subunit 18S ribosomal RNA [K01979]
- 126334028: small subunit 18S ribosomal RNA [K01979]
- 126334036: small subunit 18S ribosomal RNA [K01979]
- 126334037: small subunit 18S ribosomal RNA [K01979]
- 126334042: small subunit 18S ribosomal RNA [K01979]
- 126334047: small subunit 18S ribosomal RNA [K01979]
- 126334048: small subunit 18S ribosomal RNA [K01979]
- 126334051: small subunit 18S ribosomal RNA [K01979]
- 126334052: small subunit 18S ribosomal RNA [K01979]
- 126334053: small subunit 18S ribosomal RNA [K01979]
- 126334054: small subunit 18S ribosomal RNA [K01979]
- 126334124: small subunit 18S ribosomal RNA [K01979]
- 126334125: small subunit 18S ribosomal RNA [K01979]
- 126334128: small subunit 18S ribosomal RNA [K01979]
- 126334134: small subunit 18S ribosomal RNA [K01979]
- 126334135: small subunit 18S ribosomal RNA [K01979]
- 126334139: small subunit 18S ribosomal RNA [K01979]
- 126334140: small subunit 18S ribosomal RNA [K01979]
- 126334145: small subunit 18S ribosomal RNA [K01979]
- 126334146: small subunit 18S ribosomal RNA [K01979]
- 126334151: small subunit 18S ribosomal RNA [K01979]
- 126334152: small subunit 18S ribosomal RNA [K01979]
- 126334156: small subunit 18S ribosomal RNA [K01979]
- 126334157: small subunit 18S ribosomal RNA [K01979]
- 126334160: small subunit 18S ribosomal RNA [K01979]
- 126334165: small subunit 18S ribosomal RNA [K01979]
- 126334166: small subunit 18S ribosomal RNA [K01979]
- 126334173: small subunit 18S ribosomal RNA [K01979]
- 126334174: small subunit 18S ribosomal RNA [K01979]
- 126334180: small subunit 18S ribosomal RNA [K01979]
- 126334181: small subunit 18S ribosomal RNA [K01979]
- 126334249: small subunit 18S ribosomal RNA [K01979]
- 126334256: small subunit 18S ribosomal RNA [K01979]
- 126334257: small subunit 18S ribosomal RNA [K01979]
- 126334298: small subunit 18S ribosomal RNA [K01979]
- 126334301: small subunit 18S ribosomal RNA [K01979]
- 126334304: small subunit 18S ribosomal RNA [K01979]
- 126334311: small subunit 18S ribosomal RNA [K01979]
- 126334312: small subunit 18S ribosomal RNA [K01979]
- 126334315: small subunit 18S ribosomal RNA [K01979]
- 126334316: small subunit 18S ribosomal RNA [K01979]
- 126334319: small subunit 18S ribosomal RNA [K01979]
- 126334324: small subunit 18S ribosomal RNA [K01979]
- 126334325: small subunit 18S ribosomal RNA [K01979]
- 126334332: small subunit 18S ribosomal RNA [K01979]
- 126334333: small subunit 18S ribosomal RNA [K01979]
- 126334337: small subunit 18S ribosomal RNA [K01979]
- 126334338: small subunit 18S ribosomal RNA [K01979]
- 126334366: small subunit 18S ribosomal RNA [K01979]
- 126334367: small subunit 18S ribosomal RNA [K01979]
- 126334373: small subunit 18S ribosomal RNA [K01979]
- 126334374: small subunit 18S ribosomal RNA [K01979]
- 126334379: small subunit 18S ribosomal RNA [K01979]
- 126334380: small subunit 18S ribosomal RNA [K01979]
- 126334433: small subunit 18S ribosomal RNA [K01979]
- 126334434: small subunit 18S ribosomal RNA [K01979]
- 126334460: small subunit 18S ribosomal RNA [K01979]
- 126334463: small subunit 18S ribosomal RNA [K01979]
- 126357213: small subunit 18S ribosomal RNA [K01979]
- 126357214: small subunit 18S ribosomal RNA [K01979]
- 126357215: small subunit 18S ribosomal RNA [K01979]
- 126357216: small subunit 18S ribosomal RNA [K01979]
- 126357217: small subunit 18S ribosomal RNA [K01979]
- 126357219: small subunit 18S ribosomal RNA [K01979]
- 126357220: small subunit 18S ribosomal RNA [K01979]
- 126357221: small subunit 18S ribosomal RNA [K01979]
- 126357222: small subunit 18S ribosomal RNA [K01979]
- 126357223: small subunit 18S ribosomal RNA [K01979]
- 126357224: small subunit 18S ribosomal RNA [K01979]
- 126357225: small subunit 18S ribosomal RNA [K01979]
- 126357226: small subunit 18S ribosomal RNA [K01979]
- 126357227: small subunit 18S ribosomal RNA [K01979]
- 126357228: small subunit 18S ribosomal RNA [K01979]
- 126357230: small subunit 18S ribosomal RNA [K01979]
- 126357231: small subunit 18S ribosomal RNA [K01979]
- 126357232: small subunit 18S ribosomal RNA [K01979]
- 126357233: small subunit 18S ribosomal RNA [K01979]
- 126357234: small subunit 18S ribosomal RNA [K01979]
- 126357235: small subunit 18S ribosomal RNA [K01979]
- 126357236: small subunit 18S ribosomal RNA [K01979]
- 126357237: small subunit 18S ribosomal RNA [K01979]
- 126357238: small subunit 18S ribosomal RNA [K01979]
- 126357239: small subunit 18S ribosomal RNA [K01979]
- 126357241: small subunit 18S ribosomal RNA [K01979]
- 126357242: small subunit 18S ribosomal RNA [K01979]
- 126357244: small subunit 18S ribosomal RNA [K01979]
- 126357245: small subunit 18S ribosomal RNA [K01979]
- 126357246: small subunit 18S ribosomal RNA [K01979]
- 126357247: small subunit 18S ribosomal RNA [K01979]
- 126357248: small subunit 18S ribosomal RNA [K01979]
- 126279767: large subunit 28S/25S ribosomal RNA [K01982]
- 126300104: large subunit 28S/25S ribosomal RNA [K01982]
- 126300106: large subunit 28S/25S ribosomal RNA [K01982]
- 126300107: large subunit 28S/25S ribosomal RNA [K01982]
- 126300108: large subunit 28S/25S ribosomal RNA [K01982]
- 126300109: large subunit 28S/25S ribosomal RNA [K01982]
- 126300111: large subunit 28S/25S ribosomal RNA [K01982]
- 126300113: large subunit 28S/25S ribosomal RNA [K01982]
- 126300114: large subunit 28S/25S ribosomal RNA [K01982]
- 126300115: large subunit 28S/25S ribosomal RNA [K01982]
- 126300116: large subunit 28S/25S ribosomal RNA [K01982]
- 126300117: large subunit 28S/25S ribosomal RNA [K01982]
- 126300118: large subunit 28S/25S ribosomal RNA [K01982]
- 126300119: large subunit 28S/25S ribosomal RNA [K01982]
- 126300120: large subunit 28S/25S ribosomal RNA [K01982]
- 126300122: large subunit 28S/25S ribosomal RNA [K01982]
- 126300123: large subunit 28S/25S ribosomal RNA [K01982]
- 126301163: large subunit 28S/25S ribosomal RNA [K01982]
- 126301164: large subunit 28S/25S ribosomal RNA [K01982]
- 126301165: large subunit 28S/25S ribosomal RNA [K01982]
- 126301166: large subunit 28S/25S ribosomal RNA [K01982]
- 126301167: large subunit 28S/25S ribosomal RNA [K01982]
- 126301168: large subunit 28S/25S ribosomal RNA [K01982]
- 126301169: large subunit 28S/25S ribosomal RNA [K01982]
- 126301171: large subunit 28S/25S ribosomal RNA [K01982]
- 126301172: large subunit 28S/25S ribosomal RNA [K01982]
- 126301174: large subunit 28S/25S ribosomal RNA [K01982]
- 126301175: large subunit 28S/25S ribosomal RNA [K01982]
- 126301176: large subunit 28S/25S ribosomal RNA [K01982]
- 126301177: large subunit 28S/25S ribosomal RNA [K01982]
- 126301178: large subunit 28S/25S ribosomal RNA [K01982]
- 126301179: large subunit 28S/25S ribosomal RNA [K01982]
- 126301180: large subunit 28S/25S ribosomal RNA [K01982]
- 126301181: large subunit 28S/25S ribosomal RNA [K01982]
- 126301183: large subunit 28S/25S ribosomal RNA [K01982]
- 126301185: large subunit 28S/25S ribosomal RNA [K01982]
- 126301186: large subunit 28S/25S ribosomal RNA [K01982]
- 126301187: large subunit 28S/25S ribosomal RNA [K01982]
- 126304802: large subunit 28S/25S ribosomal RNA [K01982]
- 126304803: large subunit 28S/25S ribosomal RNA [K01982]
- 126304804: large subunit 28S/25S ribosomal RNA [K01982]
- 126304805: large subunit 28S/25S ribosomal RNA [K01982]
- 126304806: large subunit 28S/25S ribosomal RNA [K01982]
- 126304807: large subunit 28S/25S ribosomal RNA [K01982]
- 126304808: large subunit 28S/25S ribosomal RNA [K01982]
- 126304809: large subunit 28S/25S ribosomal RNA [K01982]
- 126304810: large subunit 28S/25S ribosomal RNA [K01982]
- 126304811: large subunit 28S/25S ribosomal RNA [K01982]
- 126304814: large subunit 28S/25S ribosomal RNA [K01982]
- 126304815: large subunit 28S/25S ribosomal RNA [K01982]
- 126304816: large subunit 28S/25S ribosomal RNA [K01982]
- 126304817: large subunit 28S/25S ribosomal RNA [K01982]
- 126304818: large subunit 28S/25S ribosomal RNA [K01982]
- 126304819: large subunit 28S/25S ribosomal RNA [K01982]
- 126304820: large subunit 28S/25S ribosomal RNA [K01982]
- 126304821: large subunit 28S/25S ribosomal RNA [K01982]
- 126304822: large subunit 28S/25S ribosomal RNA [K01982]
- 126304824: large subunit 28S/25S ribosomal RNA [K01982]
- 126304826: large subunit 28S/25S ribosomal RNA [K01982]
- 126304827: large subunit 28S/25S ribosomal RNA [K01982]
- 126304828: large subunit 28S/25S ribosomal RNA [K01982]
- 126304829: large subunit 28S/25S ribosomal RNA [K01982]
- 126304830: large subunit 28S/25S ribosomal RNA [K01982]
- 126304831: large subunit 28S/25S ribosomal RNA [K01982]
- 126304832: large subunit 28S/25S ribosomal RNA [K01982]
- 126304833: large subunit 28S/25S ribosomal RNA [K01982]
- 126304835: large subunit 28S/25S ribosomal RNA [K01982]
- 126304898: large subunit 28S/25S ribosomal RNA [K01982]
- 126304899: large subunit 28S/25S ribosomal RNA [K01982]
- 126304900: large subunit 28S/25S ribosomal RNA [K01982]
- 126304903: large subunit 28S/25S ribosomal RNA [K01982]
- 126304904: large subunit 28S/25S ribosomal RNA [K01982]
- 126305039: large subunit 28S/25S ribosomal RNA [K01982]
- 126305041: large subunit 28S/25S ribosomal RNA [K01982]
- 126305179: large subunit 28S/25S ribosomal RNA [K01982]
- 126305180: large subunit 28S/25S ribosomal RNA [K01982]
- 126305181: large subunit 28S/25S ribosomal RNA [K01982]
- 126305182: large subunit 28S/25S ribosomal RNA [K01982]
- 126305183: large subunit 28S/25S ribosomal RNA [K01982]
- 126305184: large subunit 28S/25S ribosomal RNA [K01982]
- 126305185: large subunit 28S/25S ribosomal RNA [K01982]
- 126305362: large subunit 28S/25S ribosomal RNA [K01982]
- 126305364: large subunit 28S/25S ribosomal RNA [K01982]
- 126305365: large subunit 28S/25S ribosomal RNA [K01982]
- 126305366: large subunit 28S/25S ribosomal RNA [K01982]
- 126305367: large subunit 28S/25S ribosomal RNA [K01982]
- 126305368: large subunit 28S/25S ribosomal RNA [K01982]
- 126305369: large subunit 28S/25S ribosomal RNA [K01982]
- 126305371: large subunit 28S/25S ribosomal RNA [K01982]
- 126305372: large subunit 28S/25S ribosomal RNA [K01982]
- 126305373: large subunit 28S/25S ribosomal RNA [K01982]
- 126305375: large subunit 28S/25S ribosomal RNA [K01982]
- 126305376: large subunit 28S/25S ribosomal RNA [K01982]
- 126305377: large subunit 28S/25S ribosomal RNA [K01982]
- 126305378: large subunit 28S/25S ribosomal RNA [K01982]
- 126305379: large subunit 28S/25S ribosomal RNA [K01982]
- 126305380: large subunit 28S/25S ribosomal RNA [K01982]
- 126305381: large subunit 28S/25S ribosomal RNA [K01982]
- 126305383: large subunit 28S/25S ribosomal RNA [K01982]
- 126305384: large subunit 28S/25S ribosomal RNA [K01982]
- 126305386: large subunit 28S/25S ribosomal RNA [K01982]
- 126305387: large subunit 28S/25S ribosomal RNA [K01982]
- 126305388: large subunit 28S/25S ribosomal RNA [K01982]
- 126305389: large subunit 28S/25S ribosomal RNA [K01982]
- 126305390: large subunit 28S/25S ribosomal RNA [K01982]
- 126305391: large subunit 28S/25S ribosomal RNA [K01982]
- 126305392: large subunit 28S/25S ribosomal RNA [K01982]
- 126305393: large subunit 28S/25S ribosomal RNA [K01982]
- 126305395: large subunit 28S/25S ribosomal RNA [K01982]
- 126305397: large subunit 28S/25S ribosomal RNA [K01982]
- 126305398: large subunit 28S/25S ribosomal RNA [K01982]
- 126305399: large subunit 28S/25S ribosomal RNA [K01982]
- 126305400: large subunit 28S/25S ribosomal RNA [K01982]
- 126305402: large subunit 28S/25S ribosomal RNA [K01982]
- 126305403: large subunit 28S/25S ribosomal RNA [K01982]
